Organism: Pisum sativum
Source: MapMan bin assignment (PLAZA 5.0)

Genes assigned to this bin (1):
- Psat7g198120

MapMan bin: Vesicle trafficking > ER export trafficking > vesicle tethering > TRAPP-I tethering complex > component TRAPPC1/BET5
Identifier: 22.1.3.1.1
Parent bin: Vesicle trafficking > ER export trafficking > vesicle tethering > TRAPP-I tethering complex
